One carbon pool by folate - Levilactobacillus koreensis
KEGG pathway lko00670
Organism: Levilactobacillus koreensis (Prokaryotes > Bacteria > Bacilli > Levilactobacillus)
The steps and any description are KEGG's general ones. This genome's genes are matched to them by orthology.
Class: Metabolism > Metabolism of cofactors and vitamins

C1-unit interconversion, prokaryotes (module M00140, complete in this genome)
1. Tetrahydrofolate <=> 5,10-Methylenetetrahydrofolate. 5,10-Methylenetetrahydrofolate + Glycine + H2O <=> Tetrahydrofolate + L-Serine (R00945, EC 2.1.2.1). Catalysed by glycine hydroxymethyltransferase: glyA (ABN16_00975).
2. 5,10-Methylenetetrahydrofolate <=> 5,10-Methenyltetrahydrofolate. 5,10-Methylenetetrahydrofolate + NADP+ <=> 5,10-Methenyltetrahydrofolate + NADPH (R01220, EC 1.5.1.5). Catalysed by methylenetetrahydrofolate dehydrogenase (NADP+) / methenyltetrahydrofolate cyclohydrolase: ABN16_13410.
3. 5,10-Methenyltetrahydrofolate <=> 10-Formyltetrahydrofolate. 5,10-Methenyltetrahydrofolate + H2O <=> 10-Formyltetrahydrofolate + H+ (R01655, EC 3.5.4.9). Catalysed by methylenetetrahydrofolate dehydrogenase (NADP+) / methenyltetrahydrofolate cyclohydrolase: ABN16_13410.
4. 10-Formyltetrahydrofolate <=> Tetrahydrofolate. Tetrahydrofolate + Formate + ATP <=> ADP + Orthophosphate + 10-Formyltetrahydrofolate (R00943, EC 6.3.4.3). Catalysed by formate--tetrahydrofolate ligase: ABN16_12830.

Further reactions
- 5,10-Methylenetetrahydrofolate <=> Dihydrofolate. dUMP + 5,10-Methylenetetrahydrofolate <=> Dihydrofolate + dTMP (R02101, EC 2.1.1.45). Catalysed by thymidylate synthase: ABN16_12395.
- Dihydrofolate <=> Tetrahydrofolate. Tetrahydrofolate + NAD+ <=> Dihydrofolate + NADH + H+ (R00936, EC 1.5.1.3). Catalysed by dihydrofolate reductase: ABN16_12400.
- Dihydrofolate <=> Tetrahydrofolate. Tetrahydrofolate + NADP+ <=> Dihydrofolate + NADPH + H+ (R00939, EC 1.5.1.3). Catalysed by dihydrofolate reductase: ABN16_12400.
- Folinic acid => 5,10-Methenyltetrahydrofolate. ATP + Folinic acid + H+ <=> ADP + Orthophosphate + 5,10-Methenyltetrahydrofolate (R02301, EC 6.3.3.2). Catalysed by 5-formyltetrahydrofolate cyclo-ligase: ABN16_13515.
- 10-Formyltetrahydrofolate => Tetrahydrofolate. L-Methionyl-tRNA + 10-Formyltetrahydrofolate <=> Tetrahydrofolate + N-Formylmethionyl-tRNA (R03940, EC 2.1.2.9). Catalysed by methionyl-tRNA formyltransferase: ABN16_13335.
- 10-Formyltetrahydrofolate <=> Tetrahydrofolate. 10-Formyltetrahydrofolate + 1-(5'-Phosphoribosyl)-5-amino-4-imidazolecarboxamide <=> Tetrahydrofolate + 1-(5'-Phosphoribosyl)-5-formamido-4-imidazolecarboxamide (R04560, EC 2.1.2.3). Catalysed by phosphoribosylaminoimidazolecarboxamide formyltransferase / IMP cyclohydrolase: purH (ABN16_07500).
- Folate => Tetrahydrofolate. Tetrahydrofolate + 2 NAD+ <=> Folate + 2 NADH + 2 H+ (R00937, EC 1.5.1.3). Catalysed by dihydrofolate reductase: ABN16_12400.
- Folate => Tetrahydrofolate. Tetrahydrofolate + 2 NADP+ <=> Folate + 2 NADPH + 2 H+ (R00940, EC 1.5.1.3). Catalysed by dihydrofolate reductase: ABN16_12400.
- Folate <=> Dihydrofolate. Dihydrofolate + NAD+ <=> Folate + NADH + H+ (R02235, EC 1.5.1.3). Catalysed by dihydrofolate reductase: ABN16_12400.
- Folate <=> Dihydrofolate. Dihydrofolate + NADP+ <=> Folate + NADPH + H+ (R02236, EC 1.5.1.3). Catalysed by dihydrofolate reductase: ABN16_12400.

Modules complete in this genome
- C1-unit interconversion, prokaryotes (M00140)
